Organism: Setaria italica
Source: MapMan bin assignment (PLAZA 5.0)

Genes assigned to this bin (3):
- Seita.5G380300
- Seita.7G328700
- Seita.9G460100

MapMan bin: Carbohydrate metabolism > nucleotide sugar biosynthesis > GDP-D-mannose biosynthesis > GDP-D-mannose pyrophosphorylase (VTC1)
Identifier: 3.13.1.1
Parent bin: Carbohydrate metabolism > nucleotide sugar biosynthesis > GDP-D-mannose biosynthesis
